EMBL GEMs Tropicibacter naphthalenivorans DSM 19561: Lipids
Organism: Tropicibacter naphthalenivorans DSM 19561
6 reactions and 4 genes.
The model file names no subsystems; reactions are grouped by the subsystem or pathway that their identifiers have in BiGG, VMH, KEGG or MetaCyc, so a group may be only a fragment of its pathway.

reaction | equation | compartment | EC | gene rule | PMID
Acetyl CoA C acyltransferase  decanoyl CoA | Acetyl-CoA + Decanoyl CoA <-> 3-Oxododecanoyl-CoA + Coenzyme A | cytosol | 2.3.1.16 | - | -
Acetyl CoA C acyltransferase  dodecanoyl CoA | Acetyl-CoA + Dodecanoyl CoA n C120CoA <-> 3-Oxotetradecanoyl-CoA + Coenzyme A | cytosol | - | - | -
Acyl CoA dehydrogenase  2 methylbutnoyl CoA | O2 + 2 2-Methylbutanoyl-CoA -> 2 H2O + 2 Trans-2-Methylbut-2-enoyl-CoA | cytosol | 1.3.99.2 | WP_058246810.1 | -
Acyl CoA dehydrogenase  decanoyl CoA | Nicotinamide adenine dinucleotide + Decanoyl CoA <-> Trans-Dec-2-enoyl-CoA + H+ + Nicotinamide adenine dinucleotide - reduced | cytosol | 1.1.1, 1.3.99.3 | WP_058246810.1 or WP_058248873.1 | -
Acyl CoA dehydrogenase  dodecanoyl CoA | Nicotinamide adenine dinucleotide + Dodecanoyl CoA n C120CoA <-> H+ + Nicotinamide adenine dinucleotide - reduced + Trans Dodec 2 enoyl CoA | cytosol | - | WP_058246810.1 or WP_058248873.1 | -
B-ketoacyl synthetase (n-C14:0) | Acetyl-CoA + 17 H+ + 6 Malonyl-CoA + 12 Nicotinamide adenine dinucleotide phosphate - reduced -> 6 CO2 + 7 Coenzyme A + 5 H2O + 12 Nicotinamide adenine dinucleotide phosphate + Tetradecanoate (n-C14:0) | cytosol | 2.3.1.41 | WP_058246876.1 and WP_058248461.1 | -

Genes: WP_058246810.1, WP_058248873.1, WP_058246876.1, WP_058248461.1